1,6-anhydro-N-acetylmuramate degradation in Asanoa ishikariensis

Class: Amino-sugar metabolism. Proteins placed by automatic annotation (unreviewed entries).

Member: anhydro-N-acetylmuramic acid kinase (EC 2.7.1.170). Genes: anmK (SAMN05421684_5461, A0A1H3TCA0)
  1,6-anhydro-N-acetyl-beta-muramate + ATP + H2O = N-acetyl-D-muramate 6-phosphate + ADP + H(+) [RHEA:24952]
